Pathway: Non-homologous end-joining - Sphaerodactylus townsendi (Townsend's least gecko)
KEGG pathway stow03450
Organism: Sphaerodactylus townsendi (Townsend's least gecko) (Eukaryotes > Animals > Reptiles > Squamata)
Derived from the reference map by orthology, which does not show that the pathway is active here.
Class: Genetic Information Processing > Replication and repair

Nonhomologous end joining (NHEJ) eliminates DNA double-strand breaks (DSBs) by direct ligation. NHEJ involves binding of the KU heterodimer to double-stranded DNA ends, recruitment of DNA-PKcs (MRX complex in yeast), processing of ends, and recruitment of the DNA ligase IV (LIG4)-XRCC4 complex, which brings about ligation. A recent study shows that bacteria accomplish NHEJ using just two proteins (Ku and DNA ligase), whereas eukaryotes require many factors. NHEJ repairs DSBs at all stages of the cell cycle, bringing about the ligation of two DNA DSBs without the need for sequence homology, and so is error-prone.

Genes
* DNTT (125438057): LOW QUALITY PROTEIN: DNA nucleotidylexotransferase [K00977; EC 2.7.7.31]
* POLL (125438291): DNA polymerase lambda isoform X1 [K03512; EC 2.7.7.7, 4.2.99.-]
* POLM (125442149): DNA-directed DNA/RNA polymerase mu [K03513; EC 2.7.7.7]
* FEN1 (125427140): flap endonuclease 1 [K04799; EC 3.1.-.-]
* PRKDC (125438905): DNA-dependent protein kinase catalytic subunit isoform X1 [K06642; EC 2.7.11.1]
* LIG4 (125436065): DNA ligase 4 [K10777; EC 6.5.1.1]
* MRE11 (125431446): double-strand break repair protein MRE11 [K10865]
* RAD50 (125428392): DNA repair protein RAD50 [K10866; EC 3.6.-.-]
* XRCC6 (125434399): ATP-dependent DNA helicase 2 subunit 1 [K10884]
* XRCC5 (125427183): ATP-dependent DNA helicase 2 subunit 2 [K10885]
* XRCC4 (125436601): DNA-repair protein XRCC4 [K10886]
* DCLRE1C (125434390): DNA cross-link repair 1C protein [K10887; EC 3.1.-.-]
* NHEJ1 (125425825): non-homologous end-joining factor 1 [K10980]
